Styrene degradation - Acinetobacter tibetensis
KEGG pathway atz00643
Organism: Acinetobacter tibetensis (Prokaryotes > Bacteria > other Gammaproteobacteria > Acinetobacter)
Projected from a reference pathway through KEGG orthologs, so not all of it need apply to this organism.
Class: Metabolism > Xenobiotics biodegradation and metabolism

Reactions:
  4-Maleylacetoacetate <=> 4-Fumarylacetoacetate (R03181, EC 5.2.1.2). Catalysed by maleylacetoacetate isomerase: maiA (M5E07_02535).
  4-Fumarylacetoacetate => Fumarate + Acetoacetate. Acetoacetate + Fumarate <=> 4-Fumarylacetoacetate + H2O (R01364, EC 3.7.1.2). Catalysed by fumarylacetoacetase: fahA (M5E07_02530).
  Acrylamide => Acrylic acid. Acrylic acid + Ammonia <=> Acrylamide + H2O (R05551, EC 3.5.1.4). Catalysed by amidase: M5E07_06765, M5E07_07720.
  2-Hydroxy-6-oxoocta-2,4,7-trienoate => Acrylic acid + 2-Hydroxy-2,4-pentadienoate. 2-Hydroxy-6-oxoocta-2,4,7-trienoate + H2O <=> 2-Hydroxy-2,4-pentadienoate + Acrylic acid (R05362, EC 3.7.1.9). Catalysed by 2-hydroxymuconate-semialdehyde hydrolase: M5E07_14180.
  2-Phenylacetamide => Phenylacetic acid. 2-Phenylacetamide + H2O <=> Phenylacetic acid + Ammonia (R02540, EC 3.5.1.4). Catalysed by amidase: M5E07_06765, M5E07_07720.
